Organism: Digitaria exilis
Source: MapMan bin assignment (PLAZA 5.0)

Genes assigned to this bin (2):
- Dexi5A01G0022330
- Dexi5B01G0022590

MapMan bin: RNA processing > RNA surveillance > exosome complex > EXO9 core complex > component RRP40
Identifier: 16.4.1.1.1
Parent bin: RNA processing > RNA surveillance > exosome complex > EXO9 core complex
